Nucleotide interconversion in Eubacterium ramulus ERR1022349
Subsystem of AGORA2 Eubacterium ramulus ERR1022349, a genome-scale metabolic model of Eubacterium ramulus ERR1022349, version 2.01. It holds 34 reactions and 22 genes.

- AMP + ATP <-> 2 ADP in the cytosol. Adenylate Kinase (EC 2.7.4.3), encoded by ERR1022349.contigs.RAST.CDS.242.
- ADPribose + H2O -> AMP + 2 H+ + alpha-D-Ribose 5-phosphate in the cytosol. ADPribose Diphosphatase (EC 3.6.1.13), encoded by ERR1022349.contigs.RAST.CDS.2299 or ERR1022349.contigs.RAST.CDS.2238 or ERR1022349.contigs.RAST.CDS.2085.
- L-aspartate + GTP + IMP -> N6-(1,2-Dicarboxyethyl)-AMP + GDP + 2 H+ + phosphate in the cytosol. Adenylosuccinate Synthase (EC 6.3.4.4), encoded by ERR1022349.contigs.RAST.CDS.474.
- H2O + adenosine 3,5-bismonophosphate(4-) -> AMP + phosphate in the cytosol. 3, 5-Bisphosphate Nucleotidase (EC 3.1.3.7, 3.1.3.97), no gene assigned.
- ATP + Cytidine -> ADP + CMP + H+ in the cytosol. ATPcytidine 5-Phosphotransferase (EC 2.7.1.213, 2.7.1.48), encoded by ERR1022349.contigs.RAST.CDS.1873.
- Cytidine + GTP -> CMP + GDP + H+ in the cytosol. cytidine kinase (GTP) (EC 2.7.1.213, 2.7.1.48), encoded by ERR1022349.contigs.RAST.CDS.1873.
- Cytidine + ITP(3-) -> CMP + H+ + IDP(3-) in the cytosol. ITPcytidine 5-phosphotransferase (EC 2.7.4.14), encoded by ERR1022349.contigs.RAST.CDS.583 or ERR1022349.contigs.RAST.CDS.355 or ERR1022349.contigs.RAST.CDS.467 or ERR1022349.contigs.RAST.CDS.2441.
- ATP + CMP <-> ADP + CDP in the cytosol. Cytidylate Kinase (CMP) (EC 2.7.4.14, 2.7.4.25), encoded by ERR1022349.contigs.RAST.CDS.355 or ERR1022349.contigs.RAST.CDS.583 or ERR1022349.contigs.RAST.CDS.467 or ERR1022349.contigs.RAST.CDS.2441.
- ATP + CDP <-> ADP + CTP in the cytosol. Nucleoside-Diphosphate Kinase (ATP:CDP) (EC 2.7.4.6), no gene assigned.
- CTP + Reduced thioredoxin -> dCTP + H2O + Oxidized thioredoxin in the cytosol. ribonucleoside-triphosphate reductase (CTP) (EC 1.17.4.2), encoded by ERR1022349.contigs.RAST.CDS.1229.
- ATP + dCMP <-> ADP + dCDP in the cytosol. Cytidylate Kinase (dCMP) (EC 2.7.4.13, 2.7.4.14, 2.7.4.25), encoded by ERR1022349.contigs.RAST.CDS.355 or ERR1022349.contigs.RAST.CDS.583 or ERR1022349.contigs.RAST.CDS.467 or ERR1022349.contigs.RAST.CDS.2441.
- ATP + dGMP <-> ADP + dGDP in the cytosol. Deoxyguanylate Kinase (dGMP:ATP) (EC 2.7.4.12, 2.7.4.13, 2.7.4.8), encoded by ERR1022349.contigs.RAST.CDS.1101 or ERR1022349.contigs.RAST.CDS.2819.
- Deoxyuridine + phosphate <-> 2-Deoxy-D-ribose 1-phosphate + uracil in the cytosol. Deoxyuridine Phosphorylase (EC 2.4.2.1, 2.4.2.2, 2.4.2.3, 2.4.2.4), encoded by ERR1022349.contigs.RAST.CDS.1408 or ERR1022349.contigs.RAST.CDS.3144.
- H2O + IMP + NAD+ -> H+ + NADH + Xanthosine 5-phosphate in the cytosol. IMP Dehydrogenase (EC 1.1.1.205), encoded by ERR1022349.contigs.RAST.CDS.1598.
- ATP + L-glutamine + H2O + Xanthosine 5-phosphate -> AMP + L-glutamate + GMP + 2 H+ + Diphosphate in the cytosol. GMP Synthase (EC 6.3.5.2), encoded by ERR1022349.contigs.RAST.CDS.938.
- ATP + GMP <-> ADP + GDP in the cytosol. Guanylate Kinase (GMP:ATP) (EC 2.7.4.8), encoded by ERR1022349.contigs.RAST.CDS.1101 or ERR1022349.contigs.RAST.CDS.2819.
- dATP + GMP <-> dADP + GDP in the cytosol. guanylate kinase (GMPdATP) (EC 2.7.4.8), encoded by ERR1022349.contigs.RAST.CDS.1101 or ERR1022349.contigs.RAST.CDS.2819.
- ATP + dAMP(2-) <-> ADP + dADP in the cytosol. ATP:AMP Phosphotransferase Ec:2.7.4.11, encoded by ERR1022349.contigs.RAST.CDS.242.
- ATP + GDP <-> ADP + GTP in the cytosol. Nucleoside-Diphosphate Kinase (ATP:GDP) (EC 2.7.4.6), no gene assigned.
- ATP + UDP <-> ADP + UTP in the cytosol. Nucleoside-Diphosphate Kinase (ATP:UDP) (EC 2.7.4.6), no gene assigned.
- ATP + Ammonium + UTP -> ADP + CTP + 2 H+ + phosphate in the cytosol. CTP Synthase (NH3) (EC 6.3.4.2), encoded by ERR1022349.contigs.RAST.CDS.1384.
- Cytidine + UTP -> CMP + H+ + UDP in the cytosol. UTPcytidine 5-phosphotransferase (EC 2.7.1.48), encoded by ERR1022349.contigs.RAST.CDS.1873.
- Reduced thioredoxin + UTP -> dUTP + H2O + Oxidized thioredoxin in the cytosol. ribonucleoside-triphosphate reductase (UTP) (EC 1.17.4.2), encoded by ERR1022349.contigs.RAST.CDS.1229.
- Adenosine + phosphate <-> Adenine + alpha-D-Ribose 1-phosphate in the cytosol. Purine-Nucleoside Phosphorylase (Adenosine) (EC 2.4.2.1), encoded by ERR1022349.contigs.RAST.CDS.1408 or ERR1022349.contigs.RAST.CDS.3144.
- phosphate + xanthosine <-> alpha-D-Ribose 1-phosphate + Xanthine in the cytosol. Purine-Nucleoside Phosphorylase (Xanthosine) (EC 2.4.2.-, 2.4.2.1), encoded by ERR1022349.contigs.RAST.CDS.3144 or ERR1022349.contigs.RAST.CDS.1408.
- ATP + Reduced thioredoxin -> dATP + H2O + Oxidized thioredoxin in the cytosol. ribonucleoside-triphosphate reductase (ATP) (EC 1.17.4.2), encoded by ERR1022349.contigs.RAST.CDS.1229.
- GTP + Reduced thioredoxin -> dGTP + H2O + Oxidized thioredoxin in the cytosol. ribonucleoside-triphosphate reductase (GTP) (EC 1.17.4.2), encoded by ERR1022349.contigs.RAST.CDS.1229.
- dGTP + H2O -> Deoxyguanosine + triphosphate(5-) in the cytosol. Nucleoside triphosphate tripolyhydrolase (EC 3.1.5.1), encoded by ERR1022349.contigs.RAST.CDS.1877.
- AMP + triphosphate(5-) <-> ADP + Diphosphate in the cytosol. adenylate kinase (Inorganic triphosphate) (EC 2.7.4.3), encoded by ERR1022349.contigs.RAST.CDS.242.
- ATP + H+ + sulfate -> 5-adenylyl sulfate(2-) + Diphosphate in the cytosol. Sulfate Adenylyltransferase (EC 2.7.7.4), encoded by ERR1022349.contigs.RAST.CDS.1270 or ERR1022349.contigs.RAST.CDS.1271.
- dUMP + 5,10-Methylenetetrahydrofolate -> 7,8-Dihydrofolate + dTMP in the cytosol. Thymidylate Synthase (EC 2.1.1.45), encoded by ERR1022349.contigs.RAST.CDS.1793.
- ATP + dTMP -> ADP + dTDP in the cytosol. DTMP Kinase (EC 2.7.4.12, 2.7.4.13, 2.7.4.9), no gene assigned.
- ATP + dTDP <-> ADP + dTTP in the cytosol. Nucleoside-Diphosphate Kinase (ATP:dTDP) (EC 2.7.4.6), no gene assigned.
- ATP + UMP <-> ADP + UDP in the cytosol. UMP Kinase (EC 2.7.4.14, 2.7.4.22, 2.7.4.4), no gene assigned.

Genes: ERR1022349.contigs.RAST.CDS.242, ERR1022349.contigs.RAST.CDS.2299, ERR1022349.contigs.RAST.CDS.2238, ERR1022349.contigs.RAST.CDS.2085, ERR1022349.contigs.RAST.CDS.474, ERR1022349.contigs.RAST.CDS.1384, ERR1022349.contigs.RAST.CDS.1873, ERR1022349.contigs.RAST.CDS.583, ERR1022349.contigs.RAST.CDS.355, ERR1022349.contigs.RAST.CDS.467, ERR1022349.contigs.RAST.CDS.2441, ERR1022349.contigs.RAST.CDS.1101, ERR1022349.contigs.RAST.CDS.2819, ERR1022349.contigs.RAST.CDS.1408, ERR1022349.contigs.RAST.CDS.3144, ERR1022349.contigs.RAST.CDS.938, ERR1022349.contigs.RAST.CDS.1598, ERR1022349.contigs.RAST.CDS.1877, ERR1022349.contigs.RAST.CDS.1229, ERR1022349.contigs.RAST.CDS.1270, ERR1022349.contigs.RAST.CDS.1271, ERR1022349.contigs.RAST.CDS.1793